# Solute transport > primary active transport > P-type ATPase superfamily > P3 family > P3A-type proton-translocating ATPase (AHA)

Organism: Cardamine hirsuta
Source: MapMan bin assignment (PLAZA 5.0)

Genes assigned to this bin (12):
CARHR153650, CARHR156670, CARHR073860, CARHR254640, CARHR170650, CARHR109500, CARHR117520, CARHR017850, CARHR238090, CARHR104060, CARHR271150, CARHR276470

Identifier: 24.1.2.3.1
Parent bin: Solute transport > primary active transport > P-type ATPase superfamily > P3 family
